Novobiocin biosynthesis in Pyrobaculum sp. 1860
Subsystem of Path2Models BMID000000141866, a genome-scale metabolic model of Pyrobaculum sp. 1860. It holds 2 reactions and 5 genes.
The model assigns no subsystems; reactions are grouped by the KEGG pathway of their KEGG reaction, so a group may be only a fragment of its pathway. Arrows are two-way because the pipeline did not curate directions.

- 2-oxoglutarate + L-tyrosine zwitterion <-> 3-(4-hydroxyphenyl)pyruvate + L-glutamate in the intracellular. L-tyrosine:2-oxoglutarate aminotransferase (EC 2.6.1.1, 2.6.1.5, 2.6.1.57, 2.6.1.9), encoded by P186_RS00960 or P186_RS02215 or P186_RS11145 or P186_RS11275.
- prephenate + NAD(+) <-> NADH(2-) + CO(2) + 3-(4-hydroxyphenyl)pyruvate in the intracellular. Prephenate:NAD+ oxidoreductase(decarboxylating) (EC 1.3.1.12, 1.3.1.43, 1.3.1.52), encoded by P186_RS00890.

Genes: P186_RS00960, P186_RS02215, P186_RS11145, P186_RS11275, P186_RS00890